Organism: Serendipita vermifera MAFF 305830. Proteins placed by automatic annotation (unreviewed entries).

Member: tRNA carboxymethyluridine synthase (EC 2.3.1.311). Genes: M408DRAFT_26325 (A0A0C2WFY4)
  uridine(34) in tRNA + acetyl-CoA + S-adenosyl-L-methionine + H2O = 5-(carboxymethyl)uridine(34) in tRNA + 5'-deoxyadenosine + L-methionine + CoA + 2 H(+) [RHEA:61020]
Other members. Genes: M408DRAFT_270514 (A0A0C2WXE6), NCS2 (M408DRAFT_19624, A0A0C2XWR3), M408DRAFT_251663 (A0A0C3AGF1), M408DRAFT_253234 (A0A0C3AWB5), M408DRAFT_331634 (A0A0C3AZK2), M408DRAFT_149581 (A0A0C3B8L6), NCS6 (M408DRAFT_15823, A0A0C3BDB4), M408DRAFT_59691 (A0A0C3BQI7)

Pathway: 5-methoxycarbonylmethyl-2-thiouridine-tRNA biosynthesis (trna modification) in Serendipita vermifera MAFF 305830.
